Organism: Beauveria brongniartii RCEF 3172. Proteins placed by automatic annotation (unreviewed entries).

Other members. Genes: BBO_02073 (A0A162JTP6)

Pathway: L-alanine degradation via transaminase pathway (amino-acid degradation) in Beauveria brongniartii RCEF 3172.
